Organism: [Anoxybacillus] calidus. Proteins placed by automatic annotation (unreviewed entries).

Sub-pathway: N(2)-acetyl-L-ornithine from L-glutamate
Step 1 of 4: amino-acid N-acetyltransferase (EC 2.3.1.1); glutamate N-acetyltransferase (EC 2.3.1.35). Genes: argJ (HNQ85_002386, A0A7W0BX95)
  L-glutamate + acetyl-CoA = N-acetyl-L-glutamate + CoA + H(+) [RHEA:24292]
  N(2)-acetyl-L-ornithine + L-glutamate = N-acetyl-L-glutamate + L-ornithine [RHEA:15349]
Step 2 of 4: acetylglutamate kinase (EC 2.7.2.8). Genes: argB (HNQ85_002387, A0A7V9Z1A6)
  N-acetyl-L-glutamate + ATP = N-acetyl-L-glutamyl 5-phosphate + ADP [RHEA:14629]
Step 3 of 4: N-acetyl-gamma-glutamyl-phosphate reductase (EC 1.2.1.38). Genes: argC (HNQ85_002385, A0A7W0BW08)
  N-acetyl-L-glutamate 5-semialdehyde + phosphate + NADP(+) = N-acetyl-L-glutamyl 5-phosphate + NADPH + H(+) [RHEA:21588]
Step 4 of 4: acetylornithine transaminase (EC 2.6.1.11). Genes: argD (HNQ85_002388, A0A7V9Z1B2)
  N(2)-acetyl-L-ornithine + 2-oxoglutarate = N-acetyl-L-glutamate 5-semialdehyde + L-glutamate [RHEA:18049]

Sub-pathway: carbamoyl phosphate from bicarbonate
Step 1 of 1: carbamoyl-phosphate synthase (glutamine-hydrolyzing) (EC 6.3.5.5). Genes: carA (HNQ85_001009, A0A7V9YYD3), carA (HNQ85_002389, A0A7V9Z0X3)
  hydrogencarbonate + L-glutamine + 2 ATP + H2O = carbamoyl phosphate + L-glutamate + 2 ADP + phosphate + 2 H(+) [RHEA:18633]
  L-glutamine + H2O = L-glutamate + NH4(+) [RHEA:15889]
Step 1 of 1: carbamoyl-phosphate synthase (glutamine-hydrolyzing) (EC 6.3.5.5); carbamoyl-phosphate synthase (ammonia) (EC 6.3.4.16). Genes: carB (HNQ85_001010, A0A7V9YYS6), carB (HNQ85_002390, A0A7V9Z1B3)
  hydrogencarbonate + L-glutamine + 2 ATP + H2O = carbamoyl phosphate + L-glutamate + 2 ADP + phosphate + 2 H(+) [RHEA:18633]
  hydrogencarbonate + NH4(+) + 2 ATP = carbamoyl phosphate + 2 ADP + phosphate + 2 H(+) [RHEA:18029]

Sub-pathway: L-arginine from L-ornithine and carbamoyl phosphate
Step 2 of 3: argininosuccinate synthase (EC 6.3.4.5). Genes: argG (HNQ85_002019, A0A7V9Z0A5)
  L-citrulline + L-aspartate + ATP = 2-(N(omega)-L-arginino)succinate + AMP + diphosphate + H(+) [RHEA:10932]
Step 3 of 3: argininosuccinate lyase (EC 4.3.2.1). Genes: argH (HNQ85_002018, A0A7V9Z0D3)
  2-(N(omega)-L-arginino)succinate = fumarate + L-arginine [RHEA:24020]

Not placed at a step:
Other members. Genes: argR (HNQ85_000213, A0A7V9YX15)

Pathway: L-arginine biosynthesis (amino-acid biosynthesis) in [Anoxybacillus] calidus.
